KDM1B: predicted functional interactions
Reactome functional interaction network. Organism: Homo sapiens.

- KDM1B has a predicted functional interaction (classifier score) with BRD3 (0.94), BRD4 (0.88), EHMT2 (0.89), H3-4 (0.89), H3C1 (0.89), KMT2C (0.94).